Organism: Streptomyces xanthii. Proteins placed by automatic annotation (unreviewed entries).

Member: coproporphyrinogen III oxidase (coproporphyrin-forming) (EC 1.3.3.15). Genes: hemG (IAG42_08015, A0A7H1B4C2)
  coproporphyrinogen III + 3 O2 = coproporphyrin III + 3 H2O2 [RHEA:43436]
Member: coproporphyrin ferrochelatase (EC 4.99.1.9). Genes: cpfC (IAG42_08445, A0A7H1B4J9)
  Fe-coproporphyrin III + 2 H(+) = coproporphyrin III + Fe(2+) [RHEA:49572]

Pathway: protoheme biosynthesis (porphyrin-containing compound metabolism) in Streptomyces xanthii.
